A KEGG organism pathway
Organism: Grus americana (Whooping crane) (Eukaryotes > Animals > Birds > other Neoaves)
Projected from a reference pathway through KEGG orthologs, so not all of it need apply to this organism.
Only part of this genome's gene assignments is listed here.

Interactions and regulation (reference wiring, genes placed by orthology)
Key: -> activation, -| inhibition, => induced expression, =| repressed expression, --- binding, -+- dissociation, ..> indirect effect, -/- lost interaction, ... state change.
EGF -> EGFR
EGFR -> PLCG1/PLCG2/129203291 [PLCG1]; 129195410 [STAT5B]; CRKL/CRK; SHC1 group (SHC1, SHC2, SHC3, SHC4) (phosphorylation)
EGFR -> SRC; GRB2
PLCG1/PLCG2/129203291 [PLCG1] is linked to CAMK2D/CAMK2G/CAMK2A via D-myo-Inositol 1,4,5-trisphosphate
PLCG1/PLCG2/129203291 [PLCG1] is linked to PRKCA/PRKCB via Diacylglycerol
SRC -> PTK2 (phosphorylation)
CRKL/CRK -> ABL1/ABL2
SHC1 group -> GRB2
GRB2 -> SOS1/SOS2
SOS1/SOS2 -> HRAS/NRAS
HRAS/NRAS -> BRAF/RAF1
BRAF/RAF1 -> MAP2K1/MAP2K2 (phosphorylation)
MAP2K1/MAP2K2 -> MAPK1 (phosphorylation)
MAPK1 -> MYC (phosphorylation)
GRB2 -> GAB1
GAB1 -> PIK3CB group (PIK3CB, PIK3CA, PIK3CD, PIK3R2, PIK3R1, PIK3R3)
PIK3CB group is linked to AKT2/AKT3/AKT1 via Phosphatidylinositol-3,4,5-trisphosphate
AKT2/AKT3/AKT1 -> MTOR (phosphorylation)
AKT2/AKT3/AKT1 -| GSK3B; CDKN1B; CDKN1A (phosphorylation)
MTOR -> RPS6KB2/RPS6KB1 (phosphorylation)
MTOR -| EIF4EBP1 (phosphorylation)
EGFR -> PLCG1/PLCG2/129203291 [PLCG1]; CBL; 129195410 [STAT5B]; CRKL/CRK (phosphorylation)
EGFR -> SRC; GRB2
AREG -> EGFR
HBEGF -> EGFR; ERBB4
ERBB4 -> SHC1 group (phosphorylation)
ERBB4 -> GRB2; PIK3CB group
ERBB4 -> 129195410 [STAT5B] (phosphorylation)
EREG -> EGFR; ERBB4
ERBB2 -> SHC1 group (phosphorylation)
ERBB2 -> GRB2
PAK2 group (PAK2, PAK3, PAK5, PAK6) ..> MAP2K4/MAP2K7
MAP2K4/MAP2K7 -> MAPK10/MAPK8/MAPK9 (phosphorylation)
MAPK10/MAPK8/MAPK9 -> JUN (phosphorylation)
NRG2 -> ERBB3; ERBB4
ERBB3 -> PIK3CB group
the complex of ERBB3 + ERBB2 -> SHC1 group (phosphorylation)
the complex of ERBB3 + ERBB2 -> GRB2
NRG3 -> ERBB4
the complex of ERBB4 + ERBB2 -> SHC1 group (phosphorylation)
the complex of ERBB4 + ERBB2 -> GRB2; PIK3CB group

Genes
PIK3CB (129209925): phosphatidylinositol-4,5-bisphosphate 3-kinase catalytic subunit alpha/beta/delta [K00922; EC 2.7.1.153]
PIK3CA (129210273): phosphatidylinositol-4,5-bisphosphate 3-kinase catalytic subunit alpha/beta/delta [K00922; EC 2.7.1.153]
PIK3CD (129215821): phosphatidylinositol-4,5-bisphosphate 3-kinase catalytic subunit alpha/beta/delta [K00922; EC 2.7.1.153]
129203291: phosphatidylinositol phospholipase C, gamma-1 [K01116; EC 3.1.4.11]
PLCG1 (129214125): phosphatidylinositol phospholipase C, gamma-1 [K01116; EC 3.1.4.11]
PIK3R2 (129197293): phosphoinositide-3-kinase regulatory subunit alpha/beta/delta [K02649]
PIK3R1 (129199282): phosphoinositide-3-kinase regulatory subunit alpha/beta/delta [K02649]
PIK3R3 (129209309): phosphoinositide-3-kinase regulatory subunit alpha/beta/delta [K02649]
PRKCA (129214644): classical protein kinase C alpha type [K02677; EC 2.7.11.13]
HRAS (129207498): GTPase HRas [K02833]
GSK3B (129201843): glycogen synthase kinase 3 beta [K03083; EC 2.7.11.26]
SOS1 (129204139): son of sevenless [K03099]
SOS2 (129207023): son of sevenless [K03099]
EGF (129206413): epidermal growth factor [K04357]
EGFR (129202464): epidermal growth factor receptor [K04361; EC 2.7.10.1]
GRB2 (129214619): growth factor receptor-bound protein 2 [K04364]
BRAF (129195320): B-Raf proto-oncogene serine/threonine-protein kinase [K04365; EC 2.7.11.1]
RAF1 (129211181): RAF proto-oncogene serine/threonine-protein kinase [K04366; EC 2.7.11.1]
MAP2K1 (129210639): mitogen-activated protein kinase kinase 1 [K04368; EC 2.7.12.2]
MAP2K2 (129197149): mitogen-activated protein kinase kinase 2 [K04369; EC 2.7.12.2]
MAPK1 (129214000): mitogen-activated protein kinase 1/3 [K04371; EC 2.7.11.24]
MYC (129203603): Myc proto-oncogene protein [K04377]
PAK2 (129209830): p21-activated kinase 2 [K04410; EC 2.7.11.1]
MAP2K4 (129214515): mitogen-activated protein kinase kinase 4 [K04430; EC 2.7.12.2]
MAP2K7 (129198474): mitogen-activated protein kinase kinase 7 [K04431; EC 2.7.12.2]
CRKL (129213842): C-crk adapter molecule crk [K04438]
CRK (129214978): C-crk adapter molecule crk [K04438]
MAPK10 (129205724): mitogen-activated protein kinase 8/9/10 (c-Jun N-terminal kinase) [K04440; EC 2.7.11.24]
MAPK8 (129208758): mitogen-activated protein kinase 8/9/10 (c-Jun N-terminal kinase) [K04440; EC 2.7.11.24]
MAPK9 (129212653): mitogen-activated protein kinase 8/9/10 (c-Jun N-terminal kinase) [K04440; EC 2.7.11.24]
JUN (129209720): transcription factor AP-1 [K04448]
AKT2 (129198646): RAC serine/threonine-protein kinase [K04456; EC 2.7.11.1]
AKT3 (129204010): RAC serine/threonine-protein kinase [K04456; EC 2.7.11.1]
AKT1 (129206591): RAC serine/threonine-protein kinase [K04456; EC 2.7.11.1]
CAMK2D (129206491): calcium/calmodulin-dependent protein kinase (CaM kinase) II [K04515; EC 2.7.11.17]
CAMK2G (129209036): calcium/calmodulin-dependent protein kinase (CaM kinase) II [K04515; EC 2.7.11.17]
CAMK2A (129212642): calcium/calmodulin-dependent protein kinase (CaM kinase) II [K04515; EC 2.7.11.17]
RPS6KB2 (129206871): ribosomal protein S6 kinase beta [K04688; EC 2.7.11.1]
RPS6KB1 (129214912): ribosomal protein S6 kinase beta [K04688; EC 2.7.11.1]
CBL (129196228): E3 ubiquitin-protein ligase CBL [K04707; EC 2.3.2.27]
ERBB2 (129195558): receptor tyrosine-protein kinase erbB-2 [K05083; EC 2.7.10.1]
ERBB3 (129198064): receptor tyrosine-protein kinase erbB-3 [K05084; EC 2.7.10.1]
ERBB4 (129208119): receptor tyrosine-protein kinase erbB-4 [K05085; EC 2.7.10.1]
NRG2 (129212830): neuregulin 2 [K05456]
NRG3 (129209013): neuregulin 3 [K05457]
SRC (129214249): tyrosine-protein kinase Src [K05704; EC 2.7.10.2]
PTK2 (129202198): focal adhesion kinase 1 [K05725; EC 2.7.10.2]
PAK3 (129211751): p21-activated kinase 3 [K05733; EC 2.7.11.1]
PAK6 (129207228): p21-activated kinase 6 [K05735; EC 2.7.11.1]
PAK5 (129205281): p21-activated kinase 5 [K05736; EC 2.7.11.1]
PLCG2 (129212300): phosphatidylinositol phospholipase C, gamma-2 [K05859; EC 3.1.4.11]
SHC1 (129197664): SHC-transforming protein 1 [K06279]
ABL1 (129215457): abelson tyrosine-protein kinase 1 [K06619; EC 2.7.10.2]
CDKN1B (129215443): cyclin-dependent kinase inhibitor 1B [K06624]
CDKN1A (129196528): cyclin-dependent kinase inhibitor 1A [K06625]
MTOR (129195167): serine/threonine-protein kinase mTOR [K07203; EC 2.7.11.1]
EIF4EBP1 (129196747): eukaryotic translation initiation factor 4E binding protein 1 [K07205]
NRAS (129196556): GTPase NRas [K07828]
HBEGF (129212952): heparin-binding EGF-like growth factor [K08523]
ABL2 (129209250): abelson tyrosine-protein kinase 2 [K08887; EC 2.7.10.2]
GAB1 (129205669): GRB2-associated-binding protein 1 [K09593]
AREG (129205828): amphiregulin [K09782]
EREG (129205827): epiregulin [K09784]
129195410: signal transducer and activator of transcription 5B [K11224]
SHC2 (129197195): SHC-transforming protein 2 [K17447]
SHC3 (129199588): SHC-transforming protein 3 [K17448]
SHC4 (129210976): SHC-transforming protein 4 [K17449]
PRKCB (129213179): classical protein kinase C beta type [K19662; EC 2.7.11.13]

The pathway described above: ErbB signaling pathway - Grus americana (Whooping crane)
KEGG pathway game04012
Class: Environmental Information Processing > Signal transduction
